Protein translocation > chloroplast > outer envelope insertion system
Arabidopsis thaliana, MapMan bin assignment (PLAZA 5.0)

Identifier: 23.1.1
Parent bin: Protein translocation > chloroplast
Child terms with annotated genes: Protein translocation > chloroplast > outer envelope insertion system > chaperone (AKR2) (2)

Protein translocation > chloroplast > outer envelope insertion system > chaperone (AKR2) (2):
AKR2, AKR2B
